L-threonine degradation via oxydo-reductase pathway in Streptomyces eurocidicus

Class: Amino-acid degradation. Proteins placed by automatic annotation (unreviewed entries).

Sub-pathway: glycine from L-threonine
Step 1 of 2: L-threonine 3-dehydrogenase (EC 1.1.1.103). Genes: tdh (AF335_14960, A0A2N8NVQ0)
  L-threonine + NAD(+) = (2S)-2-amino-3-oxobutanoate + NADH + H(+) [RHEA:13161]
Step 2 of 2: glycine C-acetyltransferase (EC 2.3.1.29). Genes: kbl (AF335_14965, A0A2N8NVN0)
  glycine + acetyl-CoA = (2S)-2-amino-3-oxobutanoate + CoA [RHEA:20736]
